Lysosome - Capsella rubella (pink shepherd's-purse)
KEGG pathway crb04142
Organism: Capsella rubella (pink shepherd's-purse) (Eukaryotes > Plants > Eudicots > Mustard family)
Genes are placed on KEGG's reference pathway by orthology. The organism may not use every step.
Class: Cellular Processes > Transport and catabolism

## Genes
- 17890766: LOW QUALITY PROTEIN: clathrin heavy chain 2 [K04646]
- 17891404: clathrin heavy chain 1 [K04646]
- 17896991: clathrin heavy chain 2 [K04646]
- 17882684: AP-2 complex subunit alpha-1 isoform X1 [K11824]
- 17884470: AP-2 complex subunit alpha-2 isoform X1 [K11824]
- 17874642: AP-2 complex subunit mu [K11826]
- 17900236: AP-2 complex subunit sigma [K11827]
- 17892134: AP-3 complex subunit delta isoform X2 [K12396]
- 17899379: AP-3 complex subunit delta [K12396]
- 17884699: AP3-complex subunit beta-A isoform X1 [K12397]
- 17895633: AP-3 complex subunit mu [K12398]
- 17886194: AP-3 complex subunit sigma [K12399]
- 17887946: biogenesis of lysosome-related organelles complex 1 subunit 1 [K20185]
- 17877042: biogenesis of lysosome-related organelles complex 1 subunit 2 [K16750]
- 17881419: SNAP25 homologous protein SNAP29 [K08509]
- 17895611: AP-1 complex subunit gamma-2 isoform X1 [K12391]
- 17898604: AP-1 complex subunit gamma-1 [K12391]
- 17880247: beta-adaptin-like protein C [K12392]
- 17883600: beta-adaptin-like protein B [K12392]
- 17895405: AP-1 complex subunit mu-2 [K12393]
- 17898775: AP-1 complex subunit mu-2 [K12393]
- 17878130: AP-1 complex subunit sigma-2 [K12394]
- 17893570: AP-1 complex subunit sigma-1 [K12394]
- 17898897: AP-4 complex subunit epsilon [K12400]
- 17877396: AP-4 complex subunit mu [K12402]
- 17893327: AP-4 complex subunit sigma [K12403]
- 17891029: AP-5 complex subunit beta-1 [K19022]
- 17893658: AP-5 complex subunit mu isoform X1 [K19023]
- 17890820: AP-5 complex subunit zeta-1 [K19025]
- 17879534: uncharacterized protein LOC17879534 [K19026]
- 17888269: uncharacterized protein LOC17888269 isoform X1 [K19027]
- 17887020: vacuolar protein sorting-associated protein 29 [K18467]
- 17887527: vacuolar protein sorting-associated protein 35C [K18468]
- 17893587: vacuolar protein sorting-associated protein 35A [K18468]
- 17896624: vacuolar protein sorting-associated protein 35B [K18468]
- 17875231: vacuolar protein sorting-associated protein 26A [K18466]
- 17877658: vacuolar protein sorting-associated protein 26B [K18466]
- 17882121: ras-related protein RABG3a [K07897; EC 3.6.5.2]
- 17888014: ras-related protein RABG2 [K07897; EC 3.6.5.2]
- 17890801: ras-related protein RABG3f [K07897; EC 3.6.5.2]
- 17891076: ras-related protein RABG3c [K07897; EC 3.6.5.2]
- 17897914: ras-related protein RABG3b [K07897; EC 3.6.5.2]
- 17899536: ras-related protein RABG3e [K07897; EC 3.6.5.2]
- 17900583: ras-related protein RABG3d [K07897; EC 3.6.5.2]
- 17896555: V-type proton ATPase catalytic subunit A [K02145; EC 7.1.2.2]
- 17879360: V-type proton ATPase subunit B2 [K02147]
- 17895111: V-type proton ATPase subunit B1 [K02147]
- 17897206: V-type proton ATPase subunit B3 [K02147]
- 17898977: V-type proton ATPase subunit C [K02148]
- 17884942: V-type proton ATPase subunit D [K02149]
- 17881228: V-type proton ATPase subunit E1 [K02150]
- 17893620: V-type proton ATPase subunit E2 [K02150]
- 17895151: V-type proton ATPase subunit E3 [K02150]
- 17883046: V-type proton ATPase subunit F [K02151]
- 17880791: V-type proton ATPase subunit G3 [K02152]
- 17880828: V-type proton ATPase subunit G2 [K02152]
- 17892407: V-type proton ATPase subunit G1 [K02152]
- 17879099: V-type proton ATPase subunit H [K02144]
- 17881016: V-type proton ATPase subunit a3 [K02154]
- 17888002: V-type proton ATPase subunit a2 [K02154]
- 17889798: V-type proton ATPase subunit a1 [K02154]
- 17878965: V-type proton ATPase subunit c''1 isoform X2 [K03661]
- 17888351: V-type proton ATPase subunit c''2 [K03661]
- 17877770: V-type proton ATPase subunit c1 [K02155]
- 17890926: V-type proton ATPase subunit c1 [K02155]
- 17896318: V-type proton ATPase subunit c2 [K02155]
- 17900138: V-type proton ATPase 16 kDa proteolipid subunit [K02155]
- 17887297: V-type proton ATPase subunit d1 [K02146]
- 17887469: V-type proton ATPase subunit d1 [K02146]
- 17875488: V-type proton ATPase subunit e1 [K02153]
- 17879248: V-type proton ATPase subunit e2 [K02153]
- 17889449: uncharacterized protein LOC17889449 isoform X3 [K24155]
- 17881307: uncharacterized protein LOC17881307 isoform X2 [K24738]
- 17878452: vesicle-associated membrane protein 711 [K08515]
- 17878574: vesicle-associated membrane protein 724 [K08515]
- 17881348: vesicle-associated membrane protein 713 [K08515]
- 17883846: vesicle-associated membrane protein 714 [K08515]
- 17887470: vesicle-associated membrane protein 727 [K08515]
- 17889648: vesicle-associated membrane protein 722 isoform X1 [K08515]
- 17890077: putative vesicle-associated membrane protein 726 [K08515]
- 17900377: putative vesicle-associated membrane protein 726 [K08515]
- 17900638: vesicle-associated membrane protein 721 [K08515]
- 17876024: ADP-ribosylation factor-like protein 8b [K07955]
- 17877574: ADP-ribosylation factor-like protein 8c isoform X1 [K07955]
- 17885342: ADP-ribosylation factor-like protein 8a isoform X1 [K07955]
- 17886100: ADP-ribosylation factor-like protein 8a [K07955]
- 17893055: vacuolar protein-sorting-associated protein 11 homolog [K20179]
- 17888462: protein VACUOLELESS1 [K20180]
- 17899113: vacuolar protein sorting-associated protein 18 homolog [K20181]
- 17885899: vacuolar protein-sorting-associated protein 33 homolog [K20182]
- 17877884: vam6/Vps39-like protein [K20183]
- 17899990: vacuolar protein sorting-associated protein 41 homolog [K20184]
- 17886953: kxDL motif-containing protein 1 [K20818]
- 17897805: serine/threonine-protein kinase TOR [K07203; EC 2.7.11.1]
- 17890879: regulatory-associated protein of TOR 1 [K07204]
- 17890339: protein LST8 homolog [K08266]
- 17890749: protein LST8 homolog [K08266]
- 17886529: telomere length regulation protein TEL2 homolog [K11137]
- 17895665: TELO2-interacting protein 1 homolog isoform X1 [K20403]
- 17882692: TLD domain-containing protein 1 isoform X1 [K27947]
- 17884373: phosphoinositide phosphatase SAC4 [K22913; EC 3.1.3.-]
- 17887192: phosphoinositide phosphatase SAC3 [K22913; EC 3.1.3.-]
- 17891620: phosphoinositide phosphatase SAC2 [K22913; EC 3.1.3.-]
- 17897954: phosphoinositide phosphatase SAC1 [K22913; EC 3.1.3.-]
- 17899898: phosphoinositide phosphatase SAC5 [K22913; EC 3.1.3.-]
- 17880431: 1-phosphatidylinositol-3-phosphate 5-kinase FAB1A isoform X1 [K00921; EC 2.7.1.150]
- 17891158: 1-phosphatidylinositol-3-phosphate 5-kinase FAB1B [K00921; EC 2.7.1.150]
- 17896553: putative 1-phosphatidylinositol-3-phosphate 5-kinase FAB1C [K00921; EC 2.7.1.150]
- 17899979: putative 1-phosphatidylinositol-3-phosphate 5-kinase FAB1D [K00921; EC 2.7.1.150]
- 17877040: metal transporter Nramp4 [K21398]
- 17878156: metal transporter Nramp5 [K21398]
- 17889782: metal transporter Nramp3 [K21398]
- 17894511: metal transporter Nramp1 [K21398]
- 17896751: metal transporter Nramp2 [K21398]
- 17898058: metal transporter Nramp6 [K21398]
- 17876252: chloride channel protein CLC-c [K05016]
- 17878430: chloride channel protein CLC-a [K05016]
- 17880124: putative chloride channel-like protein CLC-g [K05016]
- 17882955: chloride channel protein CLC-d isoform X1 [K05016]
- 17886332: chloride channel protein CLC-b [K05016]
- 17880861: Niemann-Pick C1 protein isoform X1 [K12385]
- 17898415: Niemann-Pick C1 protein [K12385]
- 17878854: uncharacterized protein LOC17878854 [K19525]
- 17900199: uncharacterized protein LOC17900199 [K19525]
- 17876441: oxysterol-binding protein-related protein 3C [K20456]
- 17877508: oxysterol-binding protein-related protein 2A isoform X2 [K20456]
- 17881091: oxysterol-binding protein-related protein 3A [K20456]
- 17884445: oxysterol-binding protein-related protein 2B isoform X1 [K20456]
- 17884520: oxysterol-binding protein-related protein 1C isoform X1 [K20456]
- 17890370: oxysterol-binding protein-related protein 1A [K20456]
- 17892464: oxysterol-binding protein-related protein 3B [K20456]
- 17899968: oxysterol-binding protein-related protein 1D [K20456]
- 17881728: equilibrative nucleotide transporter 4 [K15014]
- 17881926: equilibrative nucleotide transporter 3 isoform X2 [K15014]
- 17882356: equilibrative nucleotide transporter 2 isoform X2 [K15014]
- 17889546: equilibrative nucleotide transporter 1 [K15014]
- 17893811: equilibrative nucleotide transporter 2 [K15014]
- 17894779: equilibrative nucleotide transporter 1 [K15014]
- 17895130: equilibrative nucleotide transporter 3 [K15014]
- 17896041: equilibrative nucleotide transporter 7 [K15014]
- 17900642: equilibrative nucleotide transporter 8 [K15014]
- 17877207: amino acid transporter AVT3A [K14209]
- 17878357: amino acid transporter AVT3C [K14209]
- 17890319: amino acid transporter AVT3B [K14209]
- 17892670: amino acid transporter ANT1 [K14209]
- 17883402: protein NRT1/ PTR FAMILY 8.2 [K14638]
- 17884745: protein NRT1/ PTR FAMILY 8.3 [K14638]
- 17884837: protein NRT1/ PTR FAMILY 8.1 [K14638]
- 17887085: protein NRT1/ PTR FAMILY 8.4 [K14638]
- 17895779: protein NRT1/ PTR FAMILY 8.5 [K14638]
- 17878343: cystinosin homolog [K12386]
- 17883945: cathepsin B-like protease 3 [K01363; EC 3.4.22.1]
- 17900801: cathepsin B-like protease 2 [K01363; EC 3.4.22.1]
- 17878773: aspartic proteinase oryzasin-1 [K01379; EC 3.4.23.5]
- 17878763: cysteine protease RD19A [K01373; EC 3.4.22.41]
- 17880887: probable cysteine protease RD19C [K01373; EC 3.4.22.41]
- 17885208: probable cysteine protease RD19D [K01373; EC 3.4.22.41]
- 17888301: LOW QUALITY PROTEIN: probable cysteine protease RD19B [K01373; EC 3.4.22.41]
- 17876993: thiol protease aleurain [K01366; EC 3.4.22.16]
- 17887285: thiol protease aleurain-like [K01366; EC 3.4.22.16]
- 17879744: vacuolar-processing enzyme gamma-isozyme [K01369; EC 3.4.22.34]
- 17888695: vacuolar-processing enzyme alpha-isozyme [K01369; EC 3.4.22.34]
- 17891343: vacuolar-processing enzyme delta-isozyme [K01369; EC 3.4.22.34]
- 17894016: vacuolar-processing enzyme beta-isozyme [K01369; EC 3.4.22.34]
- 17894935: beta-galactosidase 17 isoform X1 [K12309; EC 3.2.1.23]
- 17881932: alpha-N-acetylglucosaminidase [K01205; EC 3.2.1.50]
- 17889443: alpha-L-fucosidase 1 [K01206; EC 3.2.1.51]
- 17894383: alpha-L-fucosidase 3 [K01206; EC 3.2.1.51]
- 17885638: beta-hexosaminidase 1 [K12373; EC 3.2.1.52]
- 17894857: beta-hexosaminidase 3 [K12373; EC 3.2.1.52]
- 17898396: beta-hexosaminidase 2 [K12373; EC 3.2.1.52]
- 17881186: triacylglycerol lipase 2 isoform X1 [K01052; EC 3.1.1.13]
- 17892282: triacylglycerol lipase 1 [K01052; EC 3.1.1.13]
- 17885544: purple acid phosphatase 7 [K14379; EC 3.1.3.2]
- 17886315: purple acid phosphatase 8 [K14379; EC 3.1.3.2]
- 17892123: purple acid phosphatase 17 [K14379; EC 3.1.3.2]
- 17900111: purple acid phosphatase 4 [K14379; EC 3.1.3.2]
- 17875909: probable isoaspartyl peptidase/L-asparaginase 3 isoform X1 [K01444; EC 3.5.1.26]
- 17882140: prosaposin [K12382]
- 17887372: prosaposin [K12382]
- 17875357: palmitoyl-protein thioesterase 1 [K01074; EC 3.1.2.22]
- 17876651: palmitoyl-protein thioesterase 1 isoform X1 [K01074; EC 3.1.2.22]
- 17879435: palmitoyl-protein thioesterase 1 [K01074; EC 3.1.2.22]
- 17879623: palmitoyl-protein thioesterase 1 [K01074; EC 3.1.2.22]
- 17879636: palmitoyl-protein thioesterase 1 [K01074; EC 3.1.2.22]
- 17880539: palmitoyl-protein thioesterase 3 [K01074; EC 3.1.2.22]
- 17887187: palmitoyl-protein thioesterase 1 isoform X1 [K01074; EC 3.1.2.22]
- 17884291: GSH-induced LITAF domain protein [K29044]
